amyotrophic lateral sclerosis type 28
Mus musculus, Rat Genome Database disease ontology annotations

An amyotrophic lateral sclerosis that is characterized by adult onset of slowly progressive limb muscle weakness and atrophy resulting in gait difficulties, loss of ambulation, and distal upper limb weakness and that has material basis in a heterozygous trinucleotide repeat expansion (CGG) in the 5-prime untranslated region of the LRP12 gene on chromosome 8q22.

Identifier: DOID:0081382
Synonyms: ALS28; amyotrophic lateral sclerosis 28
Parent terms: is a autosomal dominant disease; is a amyotrophic lateral sclerosis
Evidence codes: ISO sequence orthology

Genes annotated directly (1):
- Lrp12 (low density lipoprotein-related protein 12): ISO from OMIM; ISO from ClinVar PMID:25741868
